Organism: Paracoccus denitrificans PD1222. Proteins placed by automatic annotation (unreviewed entries).

Sub-pathway: D-ribose 5-phosphate from D-ribulose 5-phosphate (non-oxidative stage)
Step 1 of 1: ribose-5-phosphate isomerase (EC 5.3.1.6). Genes: rpiA (Pden_3668, A1B891)
  aldehydo-D-ribose 5-phosphate = D-ribulose 5-phosphate [RHEA:14657]

Sub-pathway: D-ribulose 5-phosphate from D-glucose 6-phosphate (oxidative stage)
Step 1 of 3: glucose-6-phosphate dehydrogenase (NADP(+)) (EC 1.1.1.49); glucose-6-phosphate dehydrogenase [NAD(P)(+)] (EC 1.1.1.363). Genes: zwf (Pden_1952, A1B3F0)
  D-glucose 6-phosphate + NADP(+) = 6-phospho-D-glucono-1,5-lactone + NADPH + H(+) [RHEA:15841]
Step 2 of 3: 6-phosphogluconolactonase (EC 3.1.1.31). Genes: pgl (Pden_1951, A1B3E9)
  6-phospho-D-glucono-1,5-lactone + H2O = 6-phospho-D-gluconate + H(+) [RHEA:12556]
Step 3 of 3: phosphogluconate dehydrogenase (NADP(+)-dependent, decarboxylating) (EC 1.1.1.44). Genes: Pden_2393 (A1B4N7)
  6-phospho-D-gluconate + NADP(+) = D-ribulose 5-phosphate + CO2 + NADPH [RHEA:10116]

Pathway: pentose phosphate pathway (carbohydrate degradation) in Paracoccus denitrificans PD1222.
